Spermine biosynthesis

Organism: Corchorus olitorius
Source: Plant Reactome R-COL-1119317; GO: spermine biosynthetic process (GO:0006597)

Inferred computationally, by protein orthology, from the curated rice pathway; names of forms and residue numbers follow that pathway's proteins.

Part of: Amine and polyamine biosynthesis

Steps in order:

Step 1: Adenosylmethionine decarboxylase
Inputs: AdoMet
Outputs: CO2 + dc-AdoMet
Location: cytosol
Enzyme or catalyst: Homologues of adenosinemethionine decarboxylase (LOC_Os04g42090), adenosylmethionine decarboxylase activity (EC 4.1.1.50)
Where:
  AdoMet = S-adenosyl-L-methionine zwitterion
  dc-AdoMet = S-adenosylmethioninaminium
  Homologues of adenosinemethionine decarboxylase (LOC_Os04g42090) = any of A0A1R3G3M1, A0A1R3HPJ2
Leads to: step 2
Leads on, in another pathway, to: Spermidine synthase (in Spermidine biosynthesis)

Step 2: Spermine synthase
Inputs: dc-AdoMet + SPM
Outputs: 5'-methylthioadenosine + SPN
Location: cytosol
Enzyme or catalyst: Homologues of spermidine synthase (LOC_OS06G33710.1), spermine synthase activity (EC 2.5.1.22)
Where:
  SPM = spermidine(3+)
  5'-methylthioadenosine = 5'-S-methyl-5'-thioadenosine
  SPN = spermine(4+)
  Homologues of spermidine synthase (LOC_OS06G33710.1) = any of A0A1R3G3W5, A0A1R3KSS6

Genes (4): A0A1R3G3M1, A0A1R3G3W5, A0A1R3HPJ2, A0A1R3KSS6